Pyridoxal 5'-phosphate biosynthesis in Waddlia chondrophila WSU 86-1044

Class: Cofactor biosynthesis. Proteins placed by automatic annotation (unreviewed entries).

Member: pyridoxal 5'-phosphate synthase (glutamine hydrolyzing) (EC 4.3.3.6). Genes: pdxS (wcw_1702, D6YSK1)
  aldehydo-D-ribose 5-phosphate + D-glyceraldehyde 3-phosphate + L-glutamine = pyridoxal 5'-phosphate + L-glutamate + phosphate + 3 H2O + H(+) [RHEA:31507]
Member: pyridoxal 5'-phosphate synthase (glutamine hydrolyzing) (EC 4.3.3.6); glutaminase (EC 3.5.1.2). Genes: pdxT (wcw_1701, D6YSK0)
  aldehydo-D-ribose 5-phosphate + D-glyceraldehyde 3-phosphate + L-glutamine = pyridoxal 5'-phosphate + L-glutamate + phosphate + 3 H2O + H(+) [RHEA:31507]
  L-glutamine + H2O = L-glutamate + NH4(+) [RHEA:15889]
